Carotenoid biosynthesis in unclassified Clostridium (metagenomic species pangenome msp_0515)
Subsystem of Gut microbiome atlas model msp_0515, a genome-scale metabolic model of unclassified Clostridium (metagenomic species pangenome msp_0515). It holds 3 reactions.
The model file names no subsystems; reactions are grouped by the subsystem or pathway that their identifiers have in BiGG, VMH, KEGG or MetaCyc, so a group may be only a fragment of its pathway.

1. Geranylgeranyl-diphosphate:geranylgeranyl-diphosphate (rxn01489), EC 2.5.1.32
   2 Geranylgeranyl diphosphate => PPi + Prephytoene diphosphate  (cytosol)

2. prephytoene diphosphate:geranylgeranyl-diphosphate (rxn02945), EC 2.5.1.32
   Prephytoene diphosphate => PPi + 15-cis-Phytoene  (cytosol)

3. prephytoene diphosphate:geranylgeranyl-diphosphate (rxn05031), EC 2.5.1.32
   Prephytoene diphosphate => PPi + Phytoene  (cytosol)